EMBL GEMs Thalassobius mediterraneus CECT 5383: Amino Acid Metabolism
Organism: Thalassobius mediterraneus CECT 5383
4 reactions and 5 genes.
The model file names no subsystems; reactions are grouped by the subsystem or pathway that their identifiers have in BiGG, VMH, KEGG or MetaCyc, so a group may be only a fragment of its pathway.

1. L-alanine dehydrogenase, EC 1.4.1.1
   L-Alanine + H2O + NAD+ → H+ + NADH + Ammonium + Pyruvate  (cytosol)
   Genes: WP_058317005.1

2. Carboxyspermidine dehydrogenase, EC 1.5.1.43
   L-Aspartate 4-semialdehyde + H+ + NADPH + Putrescine → H2O + NADP+ + Carboxyspermidine  (cytosol)
   Genes: WP_058317533.1

3. Carboxynorspermidine decarboxylase, EC 4.1.1.96
   H+ + Carboxyspermidine → CO2 + Spermidine  (cytosol)
   Genes: WP_058317532.1

4. Ornithine transacetylase, EC 2.3.1.35
   N2-Acetyl-L-ornithine + L-Glutamate ⇌ N-Acetyl-L-glutamate + Ornithine  (cytosol)
   Genes: WP_058319600.1 or WP_058319719.1